AMP biosynthesis via salvage pathway in Streptococcus suis BM407

Class: Purine metabolism. Proteins placed by automatic annotation (unreviewed entries).

Sub-pathway: AMP from ADP
Step 1 of 1: adenylate kinase (EC 2.7.4.3). Genes: adk (SSUBM407_0090, A0A0H3MSX6)
  AMP + ATP = 2 ADP [RHEA:12973]

Sub-pathway: AMP from adenine
Step 1 of 1: adenine phosphoribosyltransferase (EC 2.4.2.7). Genes: apt (SSUBM407_0650, A0A0H3MYI9)
  AMP + diphosphate = 5-phospho-alpha-D-ribose 1-diphosphate + adenine [RHEA:16609]
